Clusters of the STRING functional association network
Organism: Bos taurus

Sensory perception of salty taste, and Sodium channel inhibitor activity: SCNN1A, SCNN1B, SGK3, SCNN1D, SCNN1G, SGK1, NEDD4L
Mixed, incl. Chloride ion homeostasis, and Response to mercury ion: KLHL3, RBP5, AQP2, SLC5A2, BSND, WNK4, CNTD1, SLC12A1, CLCNKA, UMOD, KLHL2, KCNJ1, STK39, TMEM52B, SLC12A3, WNK1, SLC34A1
Mixed, incl. Response to water deprivation, and Amino acid permease, N-terminal: RBP5, AQP2, SLC5A2, BSND, SLC12A1, CLCNKA, UMOD, KCNJ1, TMEM52B, SLC12A3, SLC34A1
Response to water deprivation, and Glucoside transport: AQP2, SLC5A2, SLC12A1, UMOD, SLC34A1
Negative regulation of pancreatic juice secretion, and Distal tubule morphogenesis: KLHL3, WNK4, CNTD1, KLHL2, STK39, WNK1
Mixed, incl. Actin filament capping, and Ankyrin, UPA domain: LOC282685, SLC4A1, PCSK4, F1MQL2_BOVIN, F1MY81_BOVIN, SPTB, SPTBN4, SPTBN2, AHSP, SPTBN1, TRIM10, ADD2, RHAG, TMOD2, KEL, TMOD1, GYPC, EPB42, CCDC74B, GYPA, ANKRD65, SPTA1, ANK3, DMTN, GYPB, LRRC63, EPB41, SPTAN1, TMOD3, ANK1, ADD3, ADD1, ANK2
Mixed, incl. Actin filament capping, and Blood group Rhesus C/E/D polypeptide: LOC282685, SLC4A1, SPTB, SPTBN4, SPTBN2, AHSP, SPTBN1, TRIM10, ADD2, RHAG, TMOD2, KEL, TMOD1, GYPC, EPB42, GYPA, SPTA1, ANK3, DMTN, GYPB, EPB41, SPTAN1, TMOD3, ADD3, ADD1, ANK2
Actin filament capping, and Glycophorin-C: SPTB, SPTBN4, SPTBN2, SPTBN1, ADD2, TMOD2, TMOD1, GYPC, SPTA1, ANK3, DMTN, EPB41, SPTAN1, TMOD3, ADD3, ADD1, ANK2
Mixed, incl. Class II aldolase/adducin N-terminal, and Tropomodulin: ADD2, TMOD2, TMOD1, GYPC, ANK3, DMTN, EPB41, TMOD3, ADD3, ADD1, ANK2
Class II aldolase/adducin N-terminal, and Protein secretion by platelet: ADD2, TMOD1, DMTN, ADD3, ADD1
Spectrin: SPTB, SPTBN4, SPTBN1, SPTA1, SPTAN1
Mixed, incl. Blood group Rhesus C/E/D polypeptide, and Cellular magnesium ion homeostasis: LOC282685, TRIM10, RHAG, KEL, GYPA, GYPB
Ankyrin, UPA domain, and Cytoskeletal anchor activity: F1MQL2_BOVIN, F1MY81_BOVIN, ANKRD65, ANK1, ANK3
Mixed, incl. Aquaporin-like, and Katanin complex: AQP1, KATNA1, TBCCD1, AQP12B, ANKMY1, MORN5, MORN3, AQP10, STK19, RSPH3, KATNBL1, SPEF1, SLC22A14, AQP3, MORN1, MIP, CNPPD1, FAM71B, AQP9, L2HGDH, FADS3, CETN4, SLC4A8, AQP11, KLHL14, AQP7, AQP8, ABRAXAS2, MORN2, MKRN2OS, LOC524642, KATNAL1, E1BLI3_BOVIN, CCER1, CYB5D1, PPP1R21, KATNB1, D2HGDH, ENSBTAP00000065053, AQP5, ENSBTAP00000065605, ENSBTAP00000066293, ENSBTAP00000066891, VILL, ENSBTAP00000069125, CALM1, MOB2, PCIF1, DTNA
Mixed, incl. Aquaporin-like, and Katanin complex: AQP1, KATNA1, TBCCD1, AQP12B, ANKMY1, MORN5, MORN3, AQP10, RSPH3, KATNBL1, SPEF1, SLC22A14, AQP3, MORN1, MIP, CNPPD1, FAM71B, AQP9, L2HGDH, CETN4, AQP11, KLHL14, AQP7, AQP8, MORN2, MKRN2OS, LOC524642, KATNAL1, E1BLI3_BOVIN, CCER1, PPP1R21, KATNB1, D2HGDH, ENSBTAP00000065053, AQP5, ENSBTAP00000065605, ENSBTAP00000066891, VILL, ENSBTAP00000069125, CALM1, PCIF1, DTNA
Mixed, incl. Aquaporin-like, and Katanin complex: AQP1, KATNA1, AQP12B, AQP10, RSPH3, KATNBL1, AQP3, MIP, CNPPD1, AQP9, L2HGDH, AQP11, KLHL14, AQP7, AQP8, LOC524642, KATNAL1, E1BLI3_BOVIN, PPP1R21, KATNB1, D2HGDH, AQP5, ENSBTAP00000065605, ENSBTAP00000066891, ENSBTAP00000069125, CALM1, PCIF1, DTNA
Aquaporin-like, and Interconversion of 2-oxoglutarate and 2-hydroxyglutarate: AQP1, AQP12B, AQP10, RSPH3, AQP3, MIP, AQP9, L2HGDH, AQP11, KLHL14, AQP7, AQP8, PPP1R21, D2HGDH, AQP5, ENSBTAP00000066891, CALM1, DTNA
Aquaporin-like: AQP1, AQP12B, AQP10, AQP3, MIP, AQP9, AQP11, AQP7, AQP8, AQP5, CALM1
Water channel activity: AQP10, AQP11, AQP7, AQP8, AQP5
Katanin complex: KATNA1, KATNBL1, KATNAL1, KATNB1, ENSBTAP00000065605
Mixed, incl. MORN repeat, and Domain in CAPs (cyclase-associated proteins) and X-linked retinitis pigmentosa 2 gene product.: TBCCD1, ANKMY1, MORN5, MORN3, SPEF1, SLC22A14, MORN1, FAM71B, CETN4, MORN2, MKRN2OS, CCER1, ENSBTAP00000065053, VILL
Mixed, incl. Villin headpiece domain, and MORN repeat: MORN5, MORN3, SLC22A14, FAM71B, CCER1, VILL
Mixed, incl. FAM175 family, and Mob1/phocein family: STK19, FADS3, SLC4A8, ABRAXAS2, CYB5D1, MOB2
Stereocilium, and Sensory perception of sound: USH1C, OTOG, MYO3A, KCNJ10, ILDR1, ADGRV1, SLC12A2, ANKS4B, WHRN, MORN4, CLRN1, OTOF, TSPAN1, POU3F4, CIB3, LHFPL5, USH1G, TMC1, TMC2, OTOA, TMPRSS3, CDH23, PDZD7, SLC26A4, FSCN2, CDHR2, GRXCR1, TECTA, PJVK, PDZD7-2, GJB6, PLS1, MYO7B, USH2A, ESPNL, CDHR5, MYO7A, ESPN, SPARCL1, ANKRD24, RIPOR2, ENSBTAP00000062777, CBLN4, EPS8L2, TRIOBP, GIPC3, TMIE, CBLN2, CCDC50, MYO3B, STRC, PCDH15, ENSBTAP00000073174, CIB2
Mixed, incl. Stereocilium, and Brush border assembly: USH1C, MYO3A, KCNJ10, ILDR1, ADGRV1, SLC12A2, ANKS4B, WHRN, MORN4, CLRN1, OTOF, TSPAN1, POU3F4, CIB3, LHFPL5, USH1G, TMC1, TMC2, TMPRSS3, CDH23, PDZD7, SLC26A4, FSCN2, CDHR2, GRXCR1, PJVK, PDZD7-2, GJB6, PLS1, MYO7B, USH2A, ESPNL, CDHR5, MYO7A, ESPN, ANKRD24, RIPOR2, ENSBTAP00000062777, EPS8L2, TRIOBP, GIPC3, TMIE, MYO3B, PCDH15, ENSBTAP00000073174, CIB2
Stereocilium, and Vestibular reflex: USH1C, MYO3A, KCNJ10, ILDR1, ADGRV1, SLC12A2, WHRN, MORN4, CLRN1, OTOF, POU3F4, CIB3, LHFPL5, USH1G, TMC1, TMC2, TMPRSS3, CDH23, PDZD7, SLC26A4, FSCN2, GRXCR1, PJVK, PDZD7-2, GJB6, PLS1, USH2A, ESPNL, MYO7A, ESPN, ANKRD24, ENSBTAP00000062777, EPS8L2, GIPC3, TMIE, MYO3B, PCDH15, CIB2
Stereocilium, and Vestibular reflex: USH1C, MYO3A, KCNJ10, ADGRV1, SLC12A2, WHRN, MORN4, CLRN1, OTOF, CIB3, LHFPL5, USH1G, TMC1, TMC2, TMPRSS3, CDH23, PDZD7, SLC26A4, FSCN2, PJVK, PDZD7-2, GJB6, PLS1, USH2A, ESPNL, MYO7A, ESPN, ENSBTAP00000062777, EPS8L2, TMIE, MYO3B, PCDH15, CIB2
Mixed, incl. Stereocilium, and Vestibular reflex: USH1C, KCNJ10, ADGRV1, SLC12A2, WHRN, CLRN1, OTOF, CIB3, LHFPL5, USH1G, TMC1, TMC2, TMPRSS3, CDH23, PDZD7, SLC26A4, PJVK, PDZD7-2, GJB6, USH2A, MYO7A, ENSBTAP00000062777, TMIE, PCDH15, CIB2
Mixed, incl. Stereocilia ankle link, and Equilibrioception: USH1C, ADGRV1, WHRN, CLRN1, CIB3, LHFPL5, USH1G, TMC1, TMC2, CDH23, PDZD7, PDZD7-2, USH2A, MYO7A, PCDH15, CIB2
Stereocilia ankle link, and Equilibrioception: USH1C, ADGRV1, WHRN, CLRN1, USH1G, CDH23, PDZD7, PDZD7-2, USH2A, MYO7A, PCDH15
Equilibrioception: USH1C, USH1G, CDH23, MYO7A, PCDH15
Mixed, incl. HSP90, C-terminal domain, and STI1/HOP, DP domain: SUGT1, HSP90AA1, PPP5C, CHORDC1, AHSA1, CDC37, PPIG, AHSA2, STIP1-2, STIP1, ENSBTAP00000060468, ENSBTAP00000066216, HSP90AB1, TRAP1, ENSBTAP00000074523
Mixed, incl. Gasdermin-E, and Glutamate reuptake: KCNJ10, SLC12A2, OTOF, SLC26A4, PJVK, GJB6
Class III myosin, motor domain, and Parallel actin filament bundle assembly: MYO3A, MORN4, ESPNL, ESPN, MYO3B
Dendritic growth cone, and SGS domain: SUGT1, HSP90AA1, AHSA1, STIP1-2, HSP90AB1
Mixed, incl. Tricellular tight junction assembly, and Vestibular receptor cell development: ILDR1, POU3F4, GRXCR1, ANKRD24, GIPC3
Mixed, incl. Arabinose metabolic process, and Osteonectin-like, conserved site: OTOG, SPARCL1, CBLN4, CBLN2, STRC
Mixed, incl. Stereocilium tip, and Immunoglobulin like: CEACAM18, MANBAL, ZNF574, CEACAM19, CEACAM16
Mixed, incl. Cytosolic aminopeptidase 1/4, and KN motif: KRT3, SLC4A11, CYYR1, LOXHD1, KANK4, AGBL1
Negative regulation of endocytic recycling, and Protein tyrosine kinase binding: ARHGAP8, ENSBTAP00000057253, LOC100336941, ENSBTAP00000060125, CEACAM1
